# RNA processing > RNA modification > pseudouridylation > tRNA pseudouridine synthase (TruA)

Organism: Tripterygium wilfordii
Source: MapMan bin assignment (PLAZA 5.0)

Genes assigned to this bin (6):
TWI23G0132, TWI31G0474, TWI36G0200, TWI53G0094, TWI74G0660, TWI79G0315

Identifier: 16.5.3.1
Parent bin: RNA processing > RNA modification > pseudouridylation
